One subsystem of EMBL GEMs Simkania negevensis Z, a genome-scale metabolic model of Simkania negevensis Z: 8 reactions and 4 genes.
The model file names no subsystems; reactions are grouped by the subsystem or pathway that their identifiers have in BiGG, VMH, KEGG or MetaCyc, so a group may be only a fragment of its pathway.

reaction | equation | compartment | EC | gene rule | PMID
Murein polymerizing transglycosylase | 2 Undecaprenyl-diphospho-N-acetylmuramoyl-(N-acetylglucosamine)-L-ala-D-glu-meso-2,6-diaminopimeloyl-D-ala-D-ala [cytosol] => 2 H+ [cytosol] + 2 Undecaprenyl diphosphate [cytosol] + Two linked disacharide pentapeptide murein units (uncrosslinked, middle of chain) [periplasm] | several | - | WP_013942842.1 | -
Murein crosslinking transpeptidase 1A:(A2pm->D-ala) (periplasm) | Two linked disacharide pentapeptide murein units (uncrosslinked, middle of chain) => D-Alanine + Two disacharide linked murein units, pentapeptide crosslinked tetrapeptide (A2pm->D-ala) (middle of chain) | periplasm | - | WP_013942578.1 | -
Murein D,D-carboxypeptidase (murein5px4p) (periplasm) | H2O + Two disacharide linked murein units, pentapeptide crosslinked tetrapeptide (A2pm->D-ala) (middle of chain) => D-Alanine + Two disacharide linked murein units, tetrapeptide corsslinked tetrapeptide (A2pm->D-ala) (middle of chain) | periplasm | 3.4.16.4 | WP_013944493.1 or WP_013944702.1 | -
Murein D,D-carboxypeptidase (murein5p5p) (periplasm) | H2O + Two linked disacharide pentapeptide murein units (uncrosslinked, middle of chain) => D-Alanine + Two linked disacharide pentapeptide and tetrapeptide murein units (uncrosslinked, middle of chain) | periplasm | 3.4.16.4 | WP_013944493.1 or WP_013944702.1 | -
Murein D,D-carboxypeptidase (murein5p4p) (periplasm) | H2O + Two linked disacharide pentapeptide and tetrapeptide murein units (uncrosslinked, middle of chain) => D-Alanine + Two linked disacharide tetrapeptide murein units (uncrosslinked, middle of chain) | periplasm | 3.4.16.4 | WP_013944493.1 or WP_013944702.1 | -
Murein polymerizing transglycosylase 2 (three linked units) | Undecaprenyl-diphospho-N-acetylmuramoyl-(N-acetylglucosamine)-L-ala-D-glu-meso-2,6-diaminopimeloyl-D-ala-D-ala [cytosol] + Two linked disacharide pentapeptide murein units (uncrosslinked, middle of chain) [periplasm] => H+ [cytosol] + Undecaprenyl diphosphate [cytosol] + Three linked disacharide pentapeptide murein units (uncrosslinked, middle of chain) [periplasm] | several | - | - | -
Murein crosslinking transpeptidase 1A:(A2pm->D-ala) (periplasm) | Three linked disacharide pentapeptide murein units (uncrosslinked, middle of chain) => 2 D-Alanine + Three disacharide linked murein units (pentapeptide crosslinked tetrapeptide (A2pm->D-ala) tetrapeptide corsslinked tetrapeptide (A2pm->D-ala)) (middle of chain) | periplasm | - | WP_013942578.1 | -
Murein D,D-carboxypeptidase (murein5px4px4p) (periplasm) | H2O + Three disacharide linked murein units (pentapeptide crosslinked tetrapeptide (A2pm->D-ala) tetrapeptide corsslinked tetrapeptide (A2pm->D-ala)) (middle of chain) => D-Alanine + Three disacharide linked murein units (tetrapeptide crosslinked tetrapeptide (A2pm->D-ala) & tetrapeptide corsslinked tetrapeptide (A2pm->D-ala)) (middle of chain) | periplasm | 3.4.16.4 | WP_013944493.1 or WP_013944702.1 | -

Genes: WP_013942578.1, WP_013944493.1, WP_013944702.1, WP_013942842.1

Subsystem: Murein Biosynthesis